A KEGG organism pathway
Organism: Otariodibacter oris (Prokaryotes > Bacteria > other Gammaproteobacteria > Otariodibacter)
Genes are placed on KEGG's reference pathway by orthology. The organism may not use every step.

Reactions:
- Succinate + Quinone => Fumarate + Hydroquinone. Quinone + Succinate <=> Hydroquinone + Fumarate (R02164, EC 1.3.5.1). Catalysed by succinate dehydrogenase flavoprotein subunit: A6A10_08280; succinate dehydrogenase iron-sulfur subunit: A6A10_08285; succinate dehydrogenase subunit C: A6A10_08290; succinate dehydrogenase subunit D: A6A10_08295.

Other genes on the map:
- A6A10_07640: cytochrome d terminal oxidase subunit 1 [K00425; EC 7.1.1.7]
- A6A10_07635: cytochrome d ubiquinol oxidase subunit II [K00426; EC 7.1.1.7]
- A6A10_00175: F0F1 ATP synthase subunit alpha [K02111; EC 7.1.2.2, 7.2.2.1]
- A6A10_00165: F0F1 ATP synthase subunit beta [K02112; EC 7.1.2.2, 7.2.2.1]
- A6A10_00170: F0F1 ATP synthase subunit gamma [K02115]
- A6A10_00180: ATP synthase F1 subunit delta [K02113]
- A6A10_00160: F0F1 ATP synthase subunit epsilon [K02114]
- A6A10_00195: F0F1 ATP synthase subunit A [K02108]
- A6A10_00185: F0F1 ATP synthase subunit B [K02109]
- A6A10_00190: F0F1 ATP synthase subunit C [K02110]
- A6A10_09385: inorganic pyrophosphatase [K01507; EC 3.6.1.1]

Name of this pathway: Oxidative phosphorylation - Otariodibacter oris
KEGG pathway ooi00190
Class: Metabolism > Energy metabolism

Modules complete in this genome:
- Fumarate reductase, prokaryotes (M00150)
- F-type ATPase, prokaryotes and chloroplasts (M00157)
